Pathway: Other types of O-glycan biosynthesis - Primulina eburnea
KEGG pathway pebu00514
Organism: Primulina eburnea (Eukaryotes > Plants > Eudicots > African violet family)
Genes are placed on KEGG's reference pathway by orthology. The organism may not use every step.
Class: Metabolism > Glycan biosynthesis and metabolism

O-linked glycosylation is the attachment of monosaccharides to the hydroxyl groups of amino acids, mostly serine and threonine, and is found in eukaryotes, archaea and bacteria. O-glycans exhibit diverse types of modifications where the innermost monosaccharide is N-acetylgalactosamine (map00512), mannose in mammals (map00515), and others (this map) including N-acetylglucosamine, fucose, glucose, galactose, mannose in yeast and arabinose in plants.

Reactions:
  GDP-L-fucose + [Protein]-L-serine <=> GDP + G13052 (R09295, EC 2.4.1.221). Catalysed by peptide-O-fucosyltransferase: 140829171, 140834899.
  UDP-N-acetyl-D-glucosamine + [Protein]-L-serine <=> UDP + G12573 (R09304, EC 2.4.1.255). Catalysed by protein O-GlcNAc transferase: 140804146, 140817195, 140822427, 140829432, 140835135.

Other genes on the map:
  140806351: peptidyl serine alpha-galactosyltransferase-like [K20781; EC 2.4.1.-]
  140838131: peptidyl serine alpha-galactosyltransferase-like [K20781; EC 2.4.1.-]
  140808649: hydroxyproline O-arabinosyltransferase 3-like [K20782; EC 2.4.2.58]
  140809818: hydroxyproline O-arabinosyltransferase 3-like [K20782; EC 2.4.2.58]
  140833807: hydroxyproline O-arabinosyltransferase RDN2-like isoform X1 [K20782; EC 2.4.2.58]
  140834322: hydroxyproline O-arabinosyltransferase 1-like [K20782; EC 2.4.2.58]
  140832687: arabinosyltransferase RRA3-like [K20783; EC 2.4.2.-]
  140841861: arabinosyltransferase RRA3-like [K20783; EC 2.4.2.-]
  140807048: arabinosyltransferase XEG113-like [K20784; EC 2.4.2.-]
  140816444: LOW QUALITY PROTEIN: arabinosyltransferase XEG113-like [K20784; EC 2.4.2.-]
